phylloquinol biosynthesis

Organism: Zea mays M162W
Source: MaizeGDB_E2P2_M162W E2P2 pathway table (computationally predicted pathway/genome database)

Reaction steps:
1. 1,4-dihydroxy-2-naphthoate + an oxidized electron carrier => 2-carboxy-1,4-naphthoquinone + a reduced two electron carrier (RXN-17066)
   no enzyme is linked to this step in the database
2. 2-carboxy-1,4-naphthoquinone + phytyl diphosphate + H+ => demethylphylloquinone + diphosphate + CO2 (EC 2.5.1.130; RXN-7568)
   enzyme: 2-carboxy-1,4-naphthoquinone phytyltransferase, encoded by Zm00033ab007720
3. demethylphylloquinone + NADPH + H+ => demethylphylloquinol + NADP+ (EC 1.6.5.12; RXN-17007)
   enzyme: demethylphylloquinone reductase, encoded by Zm00033ab394500
4. S-adenosyl-L-methionine + demethylphylloquinol => phylloquinol + S-adenosyl-L-homocysteine + H+ (EC 2.1.1.329; RXN-7569)
   enzyme: demethylphylloquinol methyltransferase, encoded by Zm00033ab451380

Genes (3): Zm00033ab007720, Zm00033ab394500, Zm00033ab451380

Identifier: PWY-5027
Synonyms: vitamin K1 biosynthesis; phylloquinone biosynthesis
Pathway class: Phylloquinol Biosynthesis; Vitamin Biosynthesis
Linked pathways: 1,4-dihydroxy-2-naphthoate -> 1,4-dihydroxy-2-naphthoate biosynthesis II (plants); chorismate -> chorismate biosynthesis I
Evidence in the reference record: computational

Summary (from the reference record of this pathway):
General background: Phylloquinone (vitamin K1, 2-methyl-3-phytyl-1,4-naphthoquinone) acts as the electron transfer cofactor A1 of photosystem I (PS I) in higher plants and cyanobacteria. In microbial organisms a very similar compound menaquinone (menaquinol-8 biosynthesis) plays an essential role in several anaerobic electron transport systems [PMID 8626063]. The chemical structure of menaquinone (vitamin K2) exhibits a partly unsaturated predominantly C-40 side chain whereas phylloquinone consists of a mostly saturated, C-20 phytyl side chain [PMID 15686525]. The biosynthesis of phylloquinone was studied in detail in the cyanobacteria Synechocystis sp. PCC 6803 and the genes encoding enzymes of this pathway were identified by comparison with genes encoding enzymes of the menaquinone biosynthetic pathway in Escherichia coli [PMID 8626063]. With the isolation and functional confirmation of the homolog genes in Synechocystis encoding for phytyl transferase, 1,4-dihydroxy-2-naphthoate synthase [PMID 10722690], 2-phytyl-1,4-naphthoquinone methyltransferase [PMID 11772039], SHCHC synthase and o-succinylbenzoic acid-CoA synthase most of the enzymatic steps of the phylloquinone bisoynthesis have been determined and proven to be highly identical with those in the menaquinone biosynthesis. The biosynthesis of certain components of the multienzyme complex PS I of cyanobacteria and plants such as phylloquinone have been found to follow analogous routes including corresponding enzymatic activities which reflects the function and phylogenetic origin of PS I in photosynthetic species. About the pathway: The enzymatic steps involved in the biosynthesis of phylloquinone in cyanobacteria and plants are almost identical to the biosynthetic route leading to the microbial complement menaquinone. However, it has been demonstrated in cell suspensions of Galium mollugo that the formation of the key intermediate 1,4-dihydroxy-2-naphtoate (DHNA) preferably occurs via 4-(2'-carboxyphenyl)-4-oxobutyryl CoA. The o-succinylbenzoate CoA ligase catalyzes the attachment of the CoA to the C1 of the side chain of o-succinylbenzoate (OSB), creating the "aliphatic" variant of o-succinylbenzoate-CoA instead of forming the "aromatic" isomer where the CoA ester is attached to the aromatic carboxyl group. The following reaction, the prenylation of DHNA is the discernible step between phylloquinone and menaquinone biosynthesis. The DHNA phytyltransferase catalyzes the attachment of a C-20 phytyl side chain leading to demethylphylloquinone [PMID 15686525], whereas the microbial DHNA octaprenyltransferase attaches a C-40 side chain forming demethylmenaquinone-8. It has been found that phylloquinone is not absolutely required for efficient electron transfer in PS I [PMID 10722690]. In Synechocystis sp. PCC 6803 benzoquinones such as plastoquinone-9, usually acting as secondary electron acceptor in PS II [PMID 11470786] [PMID 15681848] can efficiently replace phylloquinone in the A1-site of PS I as a one-electron cofactor. However, as shown in an Arabidopsis mutant the deficiency of phylloquinone causes distortions in the thylakoid structure of chloroplasts, may abolish PS I and affects the functionality of PS II [PMID 15686525].
